MapMan bin: RNA processing > RNA 3'-end processing > mRNA polyadenylation > Cleavage and Polyadenylation Specificity Factor (CPSF) complex > component Fip1
Species: Actinidia chinensis
Database: MapMan bin assignment (PLAZA 5.0)
Identifier: 16.3.1.2.6
Parent bin: RNA processing > RNA 3'-end processing > mRNA polyadenylation > Cleavage and Polyadenylation Specificity Factor (CPSF) complex

Genes assigned to this bin (2):
- Actinidia04285
- Actinidia23546
